Organism: Xenopus tropicalis

Inferred computationally, by protein orthology, from the curated human pathway; names of forms and residue numbers follow that pathway's proteins.

Steps:

1. DEK binds TFAP2A homodimers
Equation: DEK + TFAP2A homodimer => DEK:TFAP2A homodimer
Takes place in: nucleoplasm
Where:
  TFAP2A homodimer = complex of 2 TFAP2A
  DEK:TFAP2A homodimer = complex of DEK, TFAP2A homodimer
PMID: 12595566
Follows, from another pathway: AP-2 (TFAP2) transcription factors form homo- and heterodimers

Members (sub-pathways included) (11): atad2, dek, esr1, kdm5b, myc, npm1, tfap2a, tfap2b, tfap2c, tfap2d, tfap2e

Name of the pathway: Transcriptional regulation by the AP-2 (TFAP2) family of transcription factors
Reactome R-XTR-8864260; GO: regulation of transcription by RNA polymerase II (GO:0006357)

Part of: Generic Transcription Pathway
Child pathways:
- TFAP2 (AP-2) family regulates transcription of cell cycle factors
- Activation of the TFAP2 (AP-2) family of transcription factors
- TFAP2 (AP-2) family regulates transcription of growth factors and their receptors
- TFAP2A acts as a transcriptional repressor during retinoic acid induced cell differentiation

PMID: 21375726, 23382213, 20805990, 2010091, 26832794, 9162057, 9182571, 22371483, 16420676, 14744778, 24835590, 9850080, 10497269, 11694877, 15870067, 7891714, 9687504, 10648798, 8988173, 19798054, 25114211, 12586840, 22735262, 12072434, 24469049, 21084835, 11744733, 8895516, 1998122, 19115315, 15475956